EMBL GEMs Flavobacterium filum DSM 17961: Folate Metabolism
Organism: Flavobacterium filum DSM 17961
12 reactions and 9 genes.
The model file names no subsystems; reactions are grouped by the subsystem or pathway that their identifiers have in BiGG, VMH, KEGG or MetaCyc, so a group may be only a fragment of its pathway.

- 2-Amino-4-hydroxy-6-(erythro-1,2,3-trihydroxypropyl)dihydropteridine triphosphate + 3 H2O => Dihydroneopterin + 2 H+ + 3 Phosphate in the cytosol. Alkaline phosphatase  Dihydroneopterin (EC 3.1.3.1), encoded by WP_026710533.1.
- ATP + Formate + 5,6,7,8-Tetrahydrofolate => 10-Formyltetrahydrofolate + ADP + Phosphate in the cytosol. Formate-tetrahydrofolate ligase (EC 6.3.4.3), encoded by WP_026711438.1.
- H2O + 5,10-Methenyltetrahydrofolate <=> 10-Formyltetrahydrofolate + H+ in the cytosol. Methenyltetrahydrofolate cyclohydrolase (EC 3.5.4.9), encoded by WP_026711438.1.
- Glycolaldehyde + H2O + NAD+ => Glycolate + 2 H+ + NADH in the cytosol. Glycolaldehyde dehydrogenase (EC 1.2.1.21), encoded by WP_026711367.1.
- ATP + 2 Amino 4 hydroxy 6 hydroxymethyl 7 8 dihydropteridine => AMP + H+ + 2 Amino 4 hydroxy 6 hydroxymethyl 7 8 dihydropteridine diphosphate in the cytosol. 2-amino-4-hydroxy-6-hydroxymethyldihydropteridine diphosphokinase, encoded by WP_026709811.1.
- 4-Aminobenzoate + 2 Amino 4 hydroxy 6 hydroxymethyl 7 8 dihydropteridine diphosphate => Dihydropteroate + Diphosphate in the cytosol. Dihydropteroate synthase (EC 2.5.1.15), encoded by WP_026712232.1.
- 5,10-Methylenetetrahydrofolate + NADP+ <=> 5,10-Methenyltetrahydrofolate + NADPH in the cytosol. Methylenetetrahydrofolate dehydrogenase (NADP) (EC 1.5.1.5), encoded by WP_026711438.1.
- H2O + 5,10-Methenyltetrahydrofolate => 5-Formyltetrahydrofolate + H+ in the cytosol. Tetrahydrofolate aminomethyltransferase (EC 2.1.2.10), encoded by WP_026711418.1.
- 5-Formyltetrahydrofolate + H+ => H2O + 5,10-Methenyltetrahydrofolate in the cytosol. Aminomethyltransferase (EC 2.1.2.10), encoded by WP_026710088.1.
- 2 H+ + 5,10-Methylenetetrahydrofolate + NADPH => 5-Methyltetrahydrofolate + NADP+ in the cytosol. 5 10 methylenetetrahydrofolatereductase  NADPH (EC 1.5.1.20), encoded by WP_026711016.1.
- 7,8-Dihydrofolate + NADP+ <=> NADPH + Folate in the cytosol. Dihydrofolate reductase, encoded by WP_026711045.1.
- NADPH + Folate => 7,8-Dihydrofolate + NADP+ in the cytosol. Folate reductase (EC 1.5.1.3), encoded by WP_026711045.1.

Genes: WP_026710533.1, WP_026711045.1, WP_026712232.1, WP_026710088.1, WP_026711438.1, WP_026711367.1, WP_026709811.1, WP_026711016.1, WP_026711418.1